MapMan bin: RNA processing > RNA modification > adenosine deamination
Species: Lactuca sativa
Database: MapMan bin assignment (PLAZA 5.0)
Identifier: 16.5.1
Parent bin: RNA processing > RNA modification
Child terms with annotated genes: RNA processing > RNA modification > adenosine deamination > tRNA adenosine deaminase (TAD1) (1); RNA processing > RNA modification > adenosine deamination > TAD2-TAD3 tRNA adenosine deaminase complex (3)

RNA processing > RNA modification > adenosine deamination > tRNA adenosine deaminase (TAD1) (1):
- Lsat_1_v5_gn_7_5060

RNA processing > RNA modification > adenosine deamination > TAD2-TAD3 tRNA adenosine deaminase complex (3):
Lsat_1_v5_gn_5_90120, Lsat_1_v5_gn_4_41160, Lsat_1_v5_gn_4_170241
